Vancomycin resistance - Microbacterium schleiferi
KEGG pathway msf01502
Organism: Microbacterium schleiferi (Prokaryotes > Bacteria > Actinomycetota > Microbacterium)
The steps and any description are KEGG's general ones. This genome's genes are matched to them by orthology.
Class: Human Diseases > Drug resistance: antimicrobial

[Genes]
alr (IT882_02695): alanine racemase [K01775; EC 5.1.1.1]
IT882_06310: hypothetical protein [K01775; EC 5.1.1.1]
IT882_06315: alanine racemase [K01775; EC 5.1.1.1]
IT882_06155: UDP-N-acetylmuramoyl-tripeptide--D-alanyl-D-alanine ligase [K01929; EC 6.3.2.10]
IT882_06175: UDP-N-acetylglucosamine--N-acetylmuramyl-(pentapeptide) pyrophosphoryl-undecaprenol N-acetylglucosamine transferase [K02563; EC 2.4.1.227]
IT882_08425: M15 family metallopeptidase [K07260; EC 3.4.17.14]
